A KEGG organism pathway
Organism: Acinetobacter piscicola (Prokaryotes > Bacteria > other Gammaproteobacteria > Acinetobacter)
The steps and any description are KEGG's general ones. This genome's genes are matched to them by orthology.
Only part of this genome's gene assignments is listed here.

Reaction sequence 1 (genes listed for only part of it)
1) L-Threonine => 2-Oxobutanoate. L-Threonine <=> 2-Oxobutanoate + Ammonia (R00996, EC 4.3.1.19). Catalysed by threonine dehydratase: ilvA (ACDW34_10795).
2) 2-Oxobutanoate => (S)-2-Aceto-2-hydroxybutanoate. Pyruvate + 2-Oxobutanoate <=> (S)-2-Aceto-2-hydroxybutanoate + CO2 (R08648, EC 2.2.1.6). Catalysed by acetolactate synthase I/III small subunit: ilvN (ACDW34_03125).
3) (S)-2-Aceto-2-hydroxybutanoate <=> (R)-3-Hydroxy-3-methyl-2-oxopentanoate (R05069, EC 1.1.1.86). Catalysed by ketol-acid reductoisomerase: ilvC (ACDW34_03130).
4) (R)-3-Hydroxy-3-methyl-2-oxopentanoate <=> (R)-2,3-Dihydroxy-3-methylpentanoate. (R)-2,3-Dihydroxy-3-methylpentanoate + NADP+ <=> (R)-3-Hydroxy-3-methyl-2-oxopentanoate + NADPH + H+ (R05068, EC 1.1.1.86). Catalysed by ketol-acid reductoisomerase: ilvC.
5) (R)-2,3-Dihydroxy-3-methylpentanoate => (S)-3-Methyl-2-oxopentanoic acid. Reaction R05070.
6) (S)-3-Methyl-2-oxopentanoic acid => L-Isoleucine. Reaction R02199.

Reaction sequence 2
1) 3-Methyl-2-oxobutanoic acid + Acetyl-CoA => alpha-Isopropylmalate. alpha-Isopropylmalate + CoA <=> Acetyl-CoA + 3-Methyl-2-oxobutanoic acid + H2O (R01213, EC 2.3.3.13). Catalysed by 2-isopropylmalate synthase: leuA (ACDW34_15200).
2) alpha-Isopropylmalate <=> (2R,3S)-3-Isopropylmalate. alpha-Isopropylmalate <=> 2-Isopropylmaleate + H2O (R03968, EC 4.2.1.33). Catalysed by 3-isopropylmalate/(R)-2-methylmalate dehydratase small subunit: leuD (ACDW34_15585). Then: (2R,3S)-3-Isopropylmalate <=> 2-Isopropylmaleate + H2O (R04001, EC 4.2.1.33). Catalysed by 3-isopropylmalate/(R)-2-methylmalate dehydratase small subunit: leuD.
3) (2R,3S)-3-Isopropylmalate => 4-Methyl-2-oxopentanoate. (2R,3S)-3-Isopropylmalate + NAD+ <=> (2S)-2-Isopropyl-3-oxosuccinate + NADH + H+ (R04426, EC 1.1.1.85). Catalysed by 3-isopropylmalate dehydrogenase: leuB (ACDW34_15575). Then: 4-Methyl-2-oxopentanoate + CO2 <=> (2S)-2-Isopropyl-3-oxosuccinate (R01652). Non-enzymatic.

Further reactions
- Pyruvate => (S)-2-Acetolactate. (S)-2-Acetolactate + CO2 <=> 2 Pyruvate (R00226, EC 2.2.1.6). Catalysed by acetolactate synthase I/III small subunit: ilvN.
- (S)-2-Acetolactate <=> 3-Hydroxy-3-methyl-2-oxobutanoic acid (R05071, EC 1.1.1.86). Catalysed by ketol-acid reductoisomerase: ilvC.
- 3-Hydroxy-3-methyl-2-oxobutanoic acid <=> (R)-2,3-Dihydroxy-3-methylbutanoate. (R)-2,3-Dihydroxy-3-methylbutanoate + NADP+ <=> 3-Hydroxy-3-methyl-2-oxobutanoic acid + NADPH + H+ (R04440, EC 1.1.1.86). Catalysed by ketol-acid reductoisomerase: ilvC.
- (R)-2-Methylmalate => 2-Methylmaleate. (R)-2-Methylmalate <=> 2-Methylmaleate + H2O (R03896, EC 4.2.1.35). Catalysed by 3-isopropylmalate/(R)-2-methylmalate dehydratase small subunit: leuD.
- 2-Methylmaleate => D-erythro-3-Methylmalate. 2-Methylmaleate + H2O <=> D-erythro-3-Methylmalate (R03898, EC 4.2.1.35). Catalysed by 3-isopropylmalate/(R)-2-methylmalate dehydratase small subunit: leuD.
- D-erythro-3-Methylmalate => 2-Oxobutanoate. 2-Oxobutanoate + CO2 + NADH + H+ <=> D-erythro-3-Methylmalate + NAD+ (R00994, EC 1.1.1.85). Catalysed by 3-isopropylmalate dehydrogenase: leuB.

This pathway is Valine, leucine and isoleucine biosynthesis - Acinetobacter piscicola.
KEGG pathway apis00290
Class: Metabolism > Amino acid metabolism

Modules complete in this genome
- Isoleucine biosynthesis, threonine => 2-oxobutanoate => isoleucine (M00570)
- Leucine biosynthesis, 2-oxoisovalerate => 2-oxoisocaproate (M00432)
